Organism: Paremcibacter congregatus ZYLT, genome GCF_006385135.1 (Alphaproteobacteria); 5 of 5 orthologous groups of one pathway present.

- GcvP1, Glycine cleavage system protein P (pyridoxal-binding), N-terminal domain (COG0403; EC 1.4.4.2): FIV45_RS13960 (WP_099475131.1, 449 aa)
- GcvP2, Glycine cleavage system protein P (pyridoxal-binding), C-terminal domain (COG1003; EC 1.4.4.2): FIV45_RS13965 (WP_099475130.1, 517 aa)
- GcvT, Glycine cleavage system protein T (aminomethyltransferase) (COG0404; EC 2.1.2.10): FIV45_RS13950 (WP_099475133.1, 377 aa)
- GcvH, Glycine cleavage system protein H (lipoate-binding) (COG0509): FIV45_RS13955 (WP_099475132.1, 124 aa)
- Lpd, Dihydrolipoyl dehydrogenase (COG1249; EC 1.8.1.4): FIV45_RS00865 (WP_099474436.1, 468 aa), FIV45_RS07010 (WP_099471658.1, 449 aa), FIV45_RS07360 (WP_099471727.1, 472 aa), FIV45_RS08460 (WP_099474577.1, 466 aa)

Pathway or system: Glycine cleavage.
